Organism: Allosphingorhabdus lutea. Proteins placed by automatic annotation (unreviewed entries).

Member: cytochrome-c oxidase (EC 7.1.1.9). Genes: LPB140_02730 (A0A1L3J9X2), LPB140_03840 (A0A1L3JAC4)
  4 Fe(II)-[cytochrome c] + O2 + 8 H(+)(in) = 4 Fe(III)-[cytochrome c] + 2 H2O + 4 H(+)(out) [RHEA:11436]
Other members. Genes: LPB140_02715 (A0A1L3J9V7)

Pathway: oxidative phosphorylation (energy metabolism) in Allosphingorhabdus lutea.
